Organism: Schrenkiella parvula
Source: MapMan bin assignment (PLAZA 5.0)

Genes assigned to this bin (2):
- Sp3g19520
- Sp6g03170

MapMan bin: DNA damage response > homologous recombination repair (HR) > repair factor (MDC1)
Identifier: 14.3.5
Parent bin: DNA damage response > homologous recombination repair (HR)
